# Butanoate metabolism - Mycetocola spongiae
KEGG pathway mspo00650
Organism: Mycetocola spongiae (Prokaryotes > Bacteria > Actinomycetota > Mycetocola)
Genes are placed on KEGG's reference pathway by orthology. The organism may not use every step.
Class: Metabolism > Carbohydrate metabolism

[GABA (gamma-Aminobutyrate) shunt (module M00027, complete in this genome)]
Step 1: L-Glutamate => 4-Aminobutanoate. L-Glutamate <=> 4-Aminobutanoate + CO2 (R00261, EC 4.1.1.15). Catalysed by glutamate decarboxylase: KXZ72_01825.
Step 2: 4-Aminobutanoate <=> Succinate semialdehyde. 4-Aminobutanoate + 2-Oxoglutarate <=> Succinate semialdehyde + L-Glutamate (R01648, EC 2.6.1.19). Catalysed by 4-aminobutyrate aminotransferase / (S)-3-amino-2-methylpropionate transaminase / 5-aminovalerate transaminase: gabT (KXZ72_07985).
Step 3: Succinate semialdehyde => Succinate. Succinate semialdehyde + NAD+ + H2O <=> Succinate + NADH + H+ (R00713, EC 1.2.1.16). Catalysed by succinate-semialdehyde dehydrogenase / glutarate-semialdehyde dehydrogenase: KXZ72_07980. Alternatively: Succinate semialdehyde + NADP+ + H2O <=> Succinate + NADPH + H+ (R00714, EC 1.2.1.16, 1.2.1.79). Catalysed by succinate-semialdehyde dehydrogenase / glutarate-semialdehyde dehydrogenase: KXZ72_07980.

[Further reactions]
* Acetyl-CoA <=> Acetoacetyl-CoA. 2 Acetyl-CoA <=> CoA + Acetoacetyl-CoA (R00238, EC 2.3.1.9). Catalysed by acetyl-CoA C-acetyltransferase: KXZ72_02545.
* Acetoacetate => Acetone. Acetoacetate <=> Acetone + CO2 (R01366, EC 4.1.1.4). Catalysed by acetoacetate decarboxylase: KXZ72_05145.
* Succinate <=> Fumarate. Quinone + Succinate <=> Hydroquinone + Fumarate (R02164, EC 1.3.5.1). Catalysed by succinate dehydrogenase flavoprotein subunit: KXZ72_04390, sdhA (KXZ72_07070); succinate dehydrogenase iron-sulfur subunit: KXZ72_07075; succinate dehydrogenase cytochrome b subunit: sdhC (KXZ72_07060); succinate dehydrogenase membrane anchor subunit: KXZ72_07065.
* Pyruvate => (S)-2-Acetolactate. (S)-2-Acetolactate + CO2 <=> 2 Pyruvate (R00226, EC 2.2.1.6). Catalysed by acetolactate synthase I/II/III large subunit: KXZ72_00285, KXZ72_14505; acetolactate synthase I/III small subunit: ilvN (KXZ72_14510).
* (R)-Acetoin <=> (R,R)-Butane-2,3-diol. (R,R)-Butane-2,3-diol + NAD+ <=> (R)-Acetoin + NADH + H+ (R02946, EC 1.1.1.4). Catalysed by (R,R)-butanediol dehydrogenase / meso-butanediol dehydrogenase / diacetyl reductase: KXZ72_03910.
* Diacetyl => (R)-Acetoin. (R)-Acetoin + NAD+ <=> Diacetyl + NADH + H+ (R02855, EC 1.1.1.303). Catalysed by (R,R)-butanediol dehydrogenase / meso-butanediol dehydrogenase / diacetyl reductase: KXZ72_03910.
* (S)-3-Hydroxybutanoyl-CoA <=> Acetoacetyl-CoA. (S)-3-Hydroxybutanoyl-CoA + NADP+ <=> Acetoacetyl-CoA + NADPH + H+ (R01976, EC 1.1.1.157). Catalysed by 3-hydroxybutyryl-CoA dehydrogenase: KXZ72_05150, KXZ72_08410, KXZ72_09165.
* meso-2,3-Butanediol <=> (S)-Acetoin. meso-2,3-Butanediol + NAD+ <=> (S)-Acetoin + NADH + H+ (R10504, EC 1.1.1.-). Catalysed by (R,R)-butanediol dehydrogenase / meso-butanediol dehydrogenase / diacetyl reductase: KXZ72_03910.

[Modules complete in this genome]
* GABA (gamma-Aminobutyrate) shunt (M00027)
